Organism: Francisella tularensis subsp. tularensis SCHU S4. Proteins placed by automatic annotation (unreviewed entries).

Sub-pathway: CDP-diacylglycerol from sn-glycerol 3-phosphate
Step 3 of 3: phosphatidate cytidylyltransferase (EC 2.7.7.41). Genes: cdsA (FTT_0318, Q5NHX5)
  a 1,2-diacyl-sn-glycero-3-phosphate + CTP + H(+) = a CDP-1,2-diacyl-sn-glycerol + diphosphate [RHEA:16229]

Pathway: CDP-diacylglycerol biosynthesis (phospholipid metabolism) in Francisella tularensis subsp. tularensis SCHU S4.
